Pentose and glucuronate interconversion in Saliterribacillus persicus

Class: Carbohydrate metabolism. Proteins placed by automatic annotation (unreviewed entries).

Member: glucuronate isomerase (EC 5.3.1.12). Genes: uxaC (DFR57_1148, A0A368X899), uxaC (DFR57_103197, A0A368Y3M4)
  D-glucuronate = D-fructuronate [RHEA:13049]
  aldehydo-D-galacturonate = keto-D-tagaturonate [RHEA:27702]
Member: mannonate dehydratase (EC 4.2.1.8). Genes: uxuA (DFR57_10385, A0A368Y4X3)
  D-mannonate = 2-dehydro-3-deoxy-D-gluconate + H2O [RHEA:20097]
